D-erythroascorbate biosynthesis in Verticillium longisporum

Class: Cofactor biosynthesis. Proteins placed by automatic annotation (unreviewed entries).

Sub-pathway: dehydro-D-arabinono-1,4-lactone from D-arabinose
Step 2 of 2: D-arabinono-1,4-lactone oxidase (EC 1.1.3.37). Genes: BN1708_014716 (A0A0G4LYL9)
  D-arabinono-1,4-lactone + O2 = dehydro-D-arabinono-1,4-lactone + H2O2 + H(+) [RHEA:23756]
